Organism: Thiolapillus brandeum Hiromi 1, genome GCF_000828615.1 (Gammaproteobacteria); 2 of 3 orthologous groups of one pathway present.

- LipA, Lipoate synthase (COG0320; EC 2.8.1.8): TBH_RS01325 (WP_041064603.1, 323 aa)
- LipB, Lipoate-protein ligase B (COG0321; EC 2.3.1.181): TBH_RS01330 (WP_041064606.1, 210 aa)
Not found in this genome: LplA (COG0095)

Pathway or system: Lipoate biosynthesis.
